Pathway: Novobiocin biosynthesis - Pseudomonas denitrificans (nom. rej.)
KEGG pathway pden00401
Organism: Pseudomonas denitrificans (nom. rej.) (Prokaryotes > Bacteria > other Gammaproteobacteria > Halopseudomonas)
Projected from a reference pathway through KEGG orthologs, so not all of it need apply to this organism.
Class: Metabolism > Biosynthesis of other secondary metabolites

Reactions
* L-Tyrosine <=> 3-(4-Hydroxyphenyl)pyruvate. L-Tyrosine + 2-Oxoglutarate <=> 3-(4-Hydroxyphenyl)pyruvate + L-Glutamate (R00734, EC 2.6.1.57, 2.6.1.9). Catalysed by histidinol-phosphate aminotransferase: F1C79_02160, F1C79_30655; aromatic-amino-acid transaminase: F1C79_14255.
* Prephenate => 3-(4-Hydroxyphenyl)pyruvate. Prephenate + NAD+ <=> 3-(4-Hydroxyphenyl)pyruvate + CO2 + NADH + H+ (R01728, EC 1.3.1.12). Catalysed by cyclohexadieny/prephenate dehydrogenase / 3-phosphoshikimate 1-carboxyvinyltransferase: F1C79_02165.
